A KEGG organism pathway
Organism: Pipistrellus kuhlii (Kuhl's pipistrelle) (Eukaryotes > Animals > Mammals > Chiroptera)
Projected from a reference pathway through KEGG orthologs, so not all of it need apply to this organism.

Reaction sequence 1
(1) Choline => Choline phosphate. ATP + Choline <=> ADP + Choline phosphate (R01021, EC 2.7.1.32). Catalysed by choline/ethanolamine kinase: CHKA (118706855), CHKB (118714755).
(2) Choline phosphate => CDP-choline. CTP + Choline phosphate <=> Diphosphate + CDP-choline (R01890, EC 2.7.7.15). Catalysed by choline-phosphate cytidylyltransferase: PCYT1B (118719838), PCYT1A (118722497).
(3) CDP-choline => Phosphatidylcholine. CDP-choline + 1,2-Diacyl-sn-glycerol <=> CMP + Phosphatidylcholine (R01321, EC 2.7.8.2). Catalysed by diacylglycerol cholinephosphotransferase: CHPT1 (118730824); choline/ethanolamine phosphotransferase: CEPT1 (118727497).

Reaction sequence 2
(1) Phosphatidylethanolamine => Phosphatidyl-N-methylethanolamine. S-Adenosyl-L-methionine + Phosphatidylethanolamine <=> S-Adenosyl-L-homocysteine + Phosphatidyl-N-methylethanolamine (R02056, EC 2.1.1.17). Catalysed by phosphatidylethanolamine/phosphatidyl-N-methylethanolamine N-methyltransferase: PEMT (118726763).
(2) Phosphatidyl-N-methylethanolamine => Phosphatidyl-N-dimethylethanolamine. S-Adenosyl-L-methionine + Phosphatidyl-N-methylethanolamine <=> S-Adenosyl-L-homocysteine + Phosphatidyl-N-dimethylethanolamine (R03424, EC 2.1.1.71). Catalysed by phosphatidylethanolamine/phosphatidyl-N-methylethanolamine N-methyltransferase: PEMT.
(3) Phosphatidyl-N-dimethylethanolamine => Phosphatidylcholine. S-Adenosyl-L-methionine + Phosphatidyl-N-dimethylethanolamine <=> S-Adenosyl-L-homocysteine + Phosphatidylcholine (R01320, EC 2.1.1.71). Catalysed by phosphatidylethanolamine/phosphatidyl-N-methylethanolamine N-methyltransferase: PEMT.

Reaction sequence 3
(1) Ethanolamine => Ethanolamine phosphate. ATP + Ethanolamine <=> ADP + Ethanolamine phosphate (R01468, EC 2.7.1.82). Catalysed by ethanolamine kinase: ETNK2 (118721318), ETNK1 (118728283); choline/ethanolamine kinase: CHKA, CHKB.
(2) Ethanolamine phosphate => CDP-ethanolamine. CTP + Ethanolamine phosphate <=> Diphosphate + CDP-ethanolamine (R02038, EC 2.7.7.14). Catalysed by ethanolamine-phosphate cytidylyltransferase: PCYT2 (118704523).
(3) CDP-ethanolamine => Phosphatidylethanolamine. CDP-ethanolamine + 1,2-Diacyl-sn-glycerol <=> CMP + Phosphatidylethanolamine (R02057, EC 2.7.8.1). Catalysed by ethanolaminephosphotransferase: SELENOI (118717220); choline/ethanolamine phosphotransferase: CEPT1.

Reaction sequence 4 (genes listed for only part of it)
(1) Phosphatidate => CDP-diacylglycerol. CTP + Phosphatidate <=> Diphosphate + CDP-diacylglycerol (R01799, EC 2.7.7.41). Catalysed by phosphatidate cytidylyltransferase: CDS1 (118704252), CDS2 (118708393).
(2) CDP-diacylglycerol => Phosphatidylserine. Reaction R01800. No gene is listed for this step.
(3) Phosphatidylserine => Phosphatidylethanolamine. Phosphatidylserine <=> Phosphatidylethanolamine + CO2 (R02055, EC 4.1.1.65). Catalysed by phosphatidylserine decarboxylase: PISD (118725247).

Further reactions
- Choline => Acetylcholine. Acetyl-CoA + Choline <=> CoA + Acetylcholine (R01023, EC 2.3.1.6). Catalysed by choline O-acetyltransferase: CHAT (118732120).
- Acetylcholine => Choline. Acetylcholine + H2O <=> Choline + Acetate (R01026, EC 3.1.1.7). Catalysed by acetylcholinesterase: ACHE (118703278).
- Choline phosphate => Choline. Choline phosphate + H2O <=> Choline + Orthophosphate (R06871, EC 3.1.3.75). Catalysed by phosphoethanolamine/phosphocholine phosphatase: PHOSPHO1 (118726302).
- Phosphatidylcholine => Phosphatidate. Phosphatidylcholine + H2O <=> Phosphatidate + Choline (R01310, EC 3.1.4.4). Catalysed by phospholipase D1/2: PLD1 (118722696), PLD2 (118727000); phospholipase D3/4: PLD3 (118702382), PLD4 (118714853).
- Phosphatidate => 1,2-Diacyl-sn-glycerol. Phosphatidate + H2O <=> 1,2-Diacyl-sn-glycerol + Orthophosphate (R02239, EC 3.1.3.4). Catalysed by phospholipid phosphatase: PLPP1 (118702798), PLPP2 (118710854), PLPP3 (118724935); phosphatidate phosphatase LPIN: LPIN2 (118707401), LPIN3 (118707842), LPIN1 (118717051); diacylglycerol diphosphate phosphatase / phosphatidate phosphatase: PLPP4 (118710536), PLPP5 (118728582).
- 1,2-Diacyl-sn-glycerol => Phosphatidate. ATP + 1,2-Diacyl-sn-glycerol <=> ADP + Phosphatidate (R02240, EC 2.7.1.107). Catalysed by diacylglycerol kinase (ATP): DGKD (118709336), DGKZ (118713109), DGKI (118713451), DGKB (118714239), DGKG (118723248), DGKE (118728034), DGKA (118728257), DGKH (118728410), DGKK (118731700).
- Phosphatidylcholine => 1-Acyl-sn-glycero-3-phosphocholine. Phosphatidylcholine + H2O <=> 1-Acyl-sn-glycero-3-phosphocholine + Fatty acid (R01315, EC 3.1.1.4). Catalysed by secretory phospholipase A2: PLA2G12A (118702779), 118703690, PLA2G12B (118718881), PLA2G2E (118723269), PLA2G2A (118723270), PLA2G5 (118723682), PLA2G2F (118723950), PLA2G2D (118723952), PLA2G2C (118724255), PLA2G3 (118725261), PLA2G1B (118725630); phospholipase B1, membrane-associated: PLB1 (118717164); cytosolic phospholipase A2: PLA2G4A (118721326), PLA2G4F (118723092), PLA2G4D (118723138), PLA2G4E (118723168), PLA2G4B (118723173); calcium-independent phospholipase A2: PLA2G6 (118729863); HRAS-like suppressor 3: 118704694, 118707301, 118707302.
- 1-Acyl-sn-glycero-3-phosphocholine => Phosphatidylcholine. Acyl-CoA + 1-Acyl-sn-glycero-3-phosphocholine <=> CoA + Phosphatidylcholine (R01318, EC 2.3.1.23). Catalysed by lysophosphatidylcholine acyltransferase / lyso-PAF acetyltransferase: LPCAT1 (118702998), LPCAT2 (118720618), 118724106; lysophospholipid acyltransferase: LPCAT4 (118724170); lysophospholipid acyltransferase 5: LPCAT3 (118730586).
- Phosphatidylcholine => 2-Acyl-sn-glycero-3-phosphocholine. Phosphatidylcholine + H2O <=> 2-Acyl-sn-glycero-3-phosphocholine + Fatty acid (R01316, EC 3.1.1.32). Catalysed by HRAS-like suppressor 3: 118704694, 118707301, 118707302.
- Phosphatidylcholine => 1-Acyl-sn-glycero-3-phosphocholine. Phosphatidylcholine + Sterol <=> 1-Acyl-sn-glycero-3-phosphocholine + Steryl ester (R02114, EC 2.3.1.43). Catalysed by lecithin-cholesterol acyltransferase: LCAT (118720951).
- 1-Acyl-sn-glycero-3-phosphocholine => sn-Glycero-3-phosphocholine. 1-Acyl-sn-glycero-3-phosphocholine + H2O <=> sn-Glycero-3-phosphocholine + Fatty acid (R02746, EC 3.1.1.5). Catalysed by lysophospholipase I: LYPLA1 (118718262); lysophospholipase III: PLA2G15 (118720952); phospholipase B1, membrane-associated: PLB1; lysophospholipid hydrolase: PNPLA7 (118707003), PNPLA6 (118725885).
- sn-Glycero-3-phosphocholine => sn-Glycerol 3-phosphate + Choline. sn-Glycero-3-phosphocholine + H2O <=> Choline + sn-Glycerol 3-phosphate (R01030, EC 3.1.4.2). Catalysed by glycerophosphocholine phosphodiesterase GPCPD1: GPCPD1 (118708491); glycerophosphocholine phosphodiesterase: GDPD5 (118712472).
- sn-Glycerol 3-phosphate <=> Glycerone phosphate. sn-Glycerol 3-phosphate + NAD+ <=> Glycerone phosphate + NADH + H+ (R00842, EC 1.1.1.8). Catalysed by glycerol-3-phosphate dehydrogenase (NAD+): GPD1L (118715436), GPD1 (118729928).
- Glycerone phosphate => Acylglycerone phosphate. Acyl-CoA + Glycerone phosphate <=> CoA + Acylglycerone phosphate (R01013, EC 2.3.1.42). Catalysed by glyceronephosphate O-acyltransferase: GNPAT (118718020).
- 1-Acyl-sn-glycerol 3-phosphate => Phosphatidate. Phosphatidate + CoA <=> 1-Acyl-sn-glycerol 3-phosphate + Acyl-CoA (R02241, EC 2.3.1.51). Catalysed by lysophosphatidate acyltransferase: AGPAT1 (118705122), AGPAT2 (118707053); lysocardiolipin and lysophospholipid acyltransferase: LCLAT1 (118717148); lysophospholipid acyltransferase 1/2: MBOAT2 (118718094), MBOAT1 (118723629); lysophosphatidic acid acyltransferase / lysophosphatidylinositol acyltransferase: AGPAT4 (118708851), AGPAT3 (118723414); lysophosphatidiate acyltransferase: AGPAT5 (118710618).
- sn-Glycerol 3-phosphate <=> Glycerone phosphate. sn-Glycerol 3-phosphate + FAD <=> Glycerone phosphate + FADH2 (R00848, EC 1.1.5.3). Catalysed by glycerol-3-phosphate dehydrogenase: GPD2 (118709017).
- sn-Glycerol 3-phosphate => 1-Acyl-sn-glycerol 3-phosphate. sn-Glycerol 3-phosphate + Acyl-CoA <=> 1-Acyl-sn-glycerol 3-phosphate + CoA (R00851, EC 2.3.1.15). Catalysed by glycerol-3-phosphate O-acyltransferase 1/2: GPAT2 (118717697), GPAM (118719483); glycerol-3-phosphate O-acyltransferase 3/4: GPAT3 (118704442), GPAT4 (118728667).
- CDP-glycerol => sn-Glycerol 3-phosphate. CDP-glycerol + H2O <=> CMP + sn-Glycerol 3-phosphate (R00855, EC 3.6.1.16). Catalysed by manganese-dependent ADP-ribose/CDP-alcohol diphosphatase: ADPRM (118726904).
- Phosphatidylcholine => Phosphatidylserine. Phosphatidylcholine + L-Serine <=> Phosphatidylserine + Choline (R07377). Catalysed by phosphatidylserine synthase 1: PTDSS1 (118718129).
- Phosphatidylserine => 2-Acyl-sn-glycero-3-phosphoserine. Phosphatidylserine + H2O <=> 2-Acyl-sn-glycero-3-phosphoserine + Fatty acid (R04034, EC 3.1.1.111, 3.1.1.32). Catalysed by phosphatidylserine sn-1 acylhydrolase: PLA1A (118724328); HRAS-like suppressor 3: 118704694, 118707301, 118707302.
- 2-Acyl-sn-glycero-3-phosphocholine => sn-Glycero-3-phosphocholine. 2-Acyl-sn-glycero-3-phosphocholine + H2O <=> sn-Glycero-3-phosphocholine + Fatty acid (R02747, EC 3.1.1.5). Catalysed by lysophospholipase II: LYPLA2 (118723264); phospholipase B1, membrane-associated: PLB1; lysophospholipid hydrolase: PNPLA7, PNPLA6.
- Phosphatidylethanolamine => Phosphatidate. Phosphatidylethanolamine + H2O <=> Ethanolamine + Phosphatidate (R02051, EC 3.1.4.4). Catalysed by phospholipase D1/2: PLD1, PLD2; phospholipase D3/4: PLD3, PLD4.
- Phosphatidylethanolamine => Ethanolamine phosphate + 1,2-Diacyl-sn-glycerol. Phosphatidylethanolamine + H2O <=> 1,2-Diacyl-sn-glycerol + Ethanolamine phosphate (R02052, EC 3.1.4.62). Catalysed by sphingomyelin synthase / ceramide phosphoethanolamine synthase / phosphatidylethanolamine phospholipase C: SGMS2 (118702959), SGMS1 (118719254); ceramide phosphoethanolamine synthase / phosphatidylethanolamine phospholipase C: SAMD8 (118719109).
- Ethanolamine phosphate => Acetaldehyde. Ethanolamine phosphate + H2O <=> Acetaldehyde + Ammonia + Orthophosphate (R00748, EC 4.2.3.2). Catalysed by ethanolamine-phosphate phospho-lyase: ETNPPL (118702866).
- Ethanolamine phosphate => Ethanolamine. Ethanolamine phosphate + H2O <=> Ethanolamine + Orthophosphate (R06870, EC 3.1.3.75). Catalysed by phosphoethanolamine/phosphocholine phosphatase: PHOSPHO1.
- Phosphatidylethanolamine => 1-Acyl-sn-glycero-3-phosphoethanolamine. Phosphatidylethanolamine + H2O <=> 1-Acyl-sn-glycero-3-phosphoethanolamine + Fatty acid (R02053, EC 3.1.1.4). Catalysed by secretory phospholipase A2: PLA2G12A, 118703690, PLA2G12B, PLA2G2E, PLA2G2A, PLA2G5, PLA2G2F, PLA2G2D, PLA2G2C, PLA2G3, PLA2G1B; phospholipase B1, membrane-associated: PLB1; cytosolic phospholipase A2: PLA2G4A, PLA2G4F, PLA2G4D, PLA2G4E, PLA2G4B; calcium-independent phospholipase A2: PLA2G6; HRAS-like suppressor 3: 118704694, 118707301, 118707302.
- 1-Acyl-sn-glycero-3-phosphoethanolamine => sn-Glycero-3-phosphoethanolamine. 1-Acyl-sn-glycero-3-phosphoethanolamine + H2O <=> Fatty acid + sn-Glycero-3-phosphoethanolamine (R03416, EC 3.1.1.5). Catalysed by lysophospholipase I: LYPLA1; phospholipase B1, membrane-associated: PLB1; lysophospholipid hydrolase: PNPLA7, PNPLA6.
- sn-Glycero-3-phosphoethanolamine => Ethanolamine + sn-Glycerol 3-phosphate. sn-Glycero-3-phosphoethanolamine + H2O <=> Ethanolamine + sn-Glycerol 3-phosphate (R01470, EC 3.1.4.2). Catalysed by glycerophosphocholine phosphodiesterase GPCPD1: GPCPD1; glycerophosphocholine phosphodiesterase: GDPD5.
- 1-Acyl-sn-glycero-3-phosphoethanolamine => Phosphatidylethanolamine. Phosphatidylethanolamine + CoA <=> 1-Acyl-sn-glycero-3-phosphoethanolamine + Acyl-CoA (R04480, EC 2.3.1.23). Catalysed by lysophospholipid acyltransferase: LPCAT4; lysophospholipid acyltransferase 5: LPCAT3; lysophospholipid acyltransferase 1/2: MBOAT2, MBOAT1.
- Phosphatidylethanolamine => 2-Acyl-sn-glycero-3-phosphoethanolamine. Phosphatidylethanolamine + H2O <=> 2-Acyl-sn-glycero-3-phosphoethanolamine + Fatty acid (R02054, EC 3.1.1.32). Catalysed by HRAS-like suppressor 3: 118704694, 118707301, 118707302.
- 2-Acyl-sn-glycero-3-phosphoethanolamine => sn-Glycero-3-phosphoethanolamine. 2-Acyl-sn-glycero-3-phosphoethanolamine + H2O <=> Fatty acid + sn-Glycero-3-phosphoethanolamine (R03417, EC 3.1.1.5). Catalysed by lysophospholipase II: LYPLA2; phospholipase B1, membrane-associated: PLB1; lysophospholipid hydrolase: PNPLA7, PNPLA6.
- Phosphatidylethanolamine => Phosphatidylserine. Phosphatidylethanolamine + L-Serine <=> Phosphatidylserine + Ethanolamine (R07376, EC 2.7.8.29). Catalysed by phosphatidylserine synthase 2: PTDSS2 (118717948).
- CDP-diacylglycerol => Phosphatidylglycerophosphate. CDP-diacylglycerol + sn-Glycerol 3-phosphate <=> CMP + Phosphatidylglycerophosphate (R01801, EC 2.7.8.5). Catalysed by CDP-diacylglycerol---glycerol-3-phosphate 3-phosphatidyltransferase: PGS1 (118704500).
- CDP-diacylglycerol + Phosphatidylglycerol => Cardiolipin. Phosphatidylglycerol + CDP-diacylglycerol <=> Cardiolipin + CMP (R02030, EC 2.7.8.41). Catalysed by cardiolipin synthase (CMP-forming): 118705782, CRLS1 (118708295).
- Monolysocardiolipin => Cardiolipin. Acyl-CoA + Monolysocardiolipin <=> CoA + Cardiolipin (R09037, EC 2.3.1.-). Catalysed by monolysocardiolipin acyltransferase: TAFAZZIN (118706411); lysocardiolipin and lysophospholipid acyltransferase: LCLAT1.
- CDP-diacylglycerol => 1-Phosphatidyl-D-myo-inositol. CDP-diacylglycerol + myo-Inositol <=> CMP + 1-Phosphatidyl-D-myo-inositol (R01802, EC 2.7.8.11). Catalysed by CDP-diacylglycerol--inositol 3-phosphatidyltransferase: CDIPT (118704907).
- 1-Acylglycerophosphoinositol => 1-Phosphatidyl-D-myo-inositol. Acyl-CoA + 1-Acylglycerophosphoinositol <=> CoA + 1-Phosphatidyl-D-myo-inositol (R09034, EC 2.3.1.-). Catalysed by lysocardiolipin and lysophospholipid acyltransferase: LCLAT1; lysophosphatidic acid acyltransferase / lysophosphatidylinositol acyltransferase: AGPAT4, AGPAT3.
- 1-Acyl-sn-glycero-3-phosphoserine => Phosphatidylserine. Acyl-CoA + 1-Acyl-sn-glycero-3-phosphoserine <=> CoA + Phosphatidylserine (R09035, EC 2.3.1.-). Catalysed by lysophospholipid acyltransferase: LPCAT4; lysophospholipid acyltransferase 5: LPCAT3; lysophospholipid acyltransferase 1/2: MBOAT2, MBOAT1.
- 1-Acyl-sn-glycero-3-phosphoglycerol => Phosphatidylglycerol. Acyl-CoA + 1-Acyl-sn-glycero-3-phosphoglycerol <=> CoA + Phosphatidylglycerol (R09036, EC 2.3.1.-). Catalysed by lysophosphatidylcholine acyltransferase / lyso-PAF acetyltransferase: LPCAT1, LPCAT2, 118724106; lysophospholipid acyltransferase: LPCAT4; lysocardiolipin and lysophospholipid acyltransferase: LCLAT1; lysophosphatidylglycerol acyltransferase 1: LPGAT1 (118721528).

The pathway described above: Glycerophospholipid metabolism - Pipistrellus kuhlii (Kuhl's pipistrelle)
KEGG pathway pkl00564
Class: Metabolism > Lipid metabolism

Modules complete in this genome
- Phosphatidylcholine (PC) biosynthesis, choline => PC (M00090)
- Phosphatidylcholine (PC) biosynthesis, PE => PC (M00091)
- Phosphatidylethanolamine (PE) biosynthesis, ethanolamine => PE (M00092)
